Nucleotide metabolism > pyrimidines > catabolism > pseudouridine catabolic pathway > pseudouridine monophosphate glycosylase (PUMY)
Lolium perenne, MapMan bin assignment (PLAZA 5.0)

Identifier: 6.2.4.7.2
Parent bin: Nucleotide metabolism > pyrimidines > catabolism > pseudouridine catabolic pathway

Genes assigned to this bin (1):
- V3.Lp_chr5_0G10940
